Thiamine diphosphate biosynthesis in Prosthecomicrobium pneumaticum

Class: Cofactor biosynthesis. Proteins placed by automatic annotation (unreviewed entries).

Sub-pathway: 4-methyl-5-(2-phosphoethyl)-thiazole from 5-(2-hydroxyethyl)-4-methylthiazole
Step 1 of 1: hydroxyethylthiazole kinase (EC 2.7.1.50). Genes: thiM (GGQ63_001202, A0A7W9CUH8)
  5-(2-hydroxyethyl)-4-methylthiazole + ATP = 4-methyl-5-(2-phosphooxyethyl)-thiazole + ADP + H(+) [RHEA:24212]

Sub-pathway: thiamine phosphate from 4-amino-2-methyl-5-diphosphomethylpyrimidine and 4-methyl-5-(2-phosphoethyl)-thiazole
Step 1 of 1: thiamine phosphate synthase (EC 2.5.1.3). Genes: thiE (GGQ63_001201, A0A7W9CUX9)
  2-(2-carboxy-4-methylthiazol-5-yl)ethyl phosphate + 4-amino-2-methyl-5-(diphosphooxymethyl)pyrimidine + 2 H(+) = thiamine phosphate + CO2 + diphosphate [RHEA:47848]
  2-[(2R,5Z)-2-carboxy-4-methylthiazol-5(2H)-ylidene]ethyl phosphate + 4-amino-2-methyl-5-(diphosphooxymethyl)pyrimidine + 2 H(+) = thiamine phosphate + CO2 + diphosphate [RHEA:47844]
  4-methyl-5-(2-phosphooxyethyl)-thiazole + 4-amino-2-methyl-5-(diphosphooxymethyl)pyrimidine + H(+) = thiamine phosphate + diphosphate [RHEA:22328]

Sub-pathway: thiamine diphosphate from thiamine phosphate
Step 1 of 1: thiamine-phosphate kinase (EC 2.7.4.16). Genes: thiL (GGQ63_003854, A0A7W9L3P8)
  thiamine phosphate + ATP = thiamine diphosphate + ADP [RHEA:15913]

Not placed at a step:
Member: aminopyrimidine aminohydrolase (EC 3.5.99.2). Genes: GGQ63_003727 (A0A7W9FPT0)
  4-amino-5-aminomethyl-2-methylpyrimidine + H2O = 4-amino-5-hydroxymethyl-2-methylpyrimidine + NH4(+) [RHEA:31799]
  thiamine + H2O = 5-(2-hydroxyethyl)-4-methylthiazole + 4-amino-5-hydroxymethyl-2-methylpyrimidine + H(+) [RHEA:17509]
Other members. Genes: GGQ63_004137 (A0A7W9FQL9)
